Proteasomal Pup-dependent pathway in Nonomuraea jabiensis

Class: Protein degradation. Proteins placed by automatic annotation (unreviewed entries).

Other members. Genes: pafA (HD596_010545, A0A7W9GH95), pup (HD596_010552, A0A7W9GHG8), prcA (HD596_010547, A0A7W9LHA4)
